Fatty acid biosynthesis in Eolophus roseicapilla

Class: Lipid metabolism. Proteins placed by automatic annotation (unreviewed entries).

Member: [acyl-carrier-protein] S-malonyltransferase (EC 2.3.1.39). Genes: Mcat (EOLROS_R10754, A0A851XHV4), Rads1 (EOLROS_R11407, A0A851Y1Z8)
  holo-[ACP] + malonyl-CoA = malonyl-[ACP] + CoA [RHEA:41792]
Member: very-long-chain (3R)-3-hydroxyacyl-CoA dehydratase (EC 4.2.1.134). Genes: Hacd3 (EOLROS_R01721, A0A851XAJ9), Hacd2 (EOLROS_R07911, A0A851XN14), Hacd1 (EOLROS_R02660, A0A851XQ98), Hacd4 (EOLROS_R11396, A0A851YBV9)
  a very-long-chain (3R)-3-hydroxyacyl-CoA = a very-long-chain (2E)-enoyl-CoA + H2O [RHEA:45812]
  (3R)-hydroxyhexadecanoyl-CoA = (2E)-hexadecenoyl-CoA + H2O [RHEA:39159]
